Pathway: Protein processing in endoplasmic reticulum - Edaphobacter paludis
KEGG pathway epl04141
Organism: Edaphobacter paludis (Prokaryotes > Bacteria > Acidobacteriota > Edaphobacter)
Genes are placed on KEGG's reference pathway by orthology. The organism may not use every step.
Only part of this genome's gene assignments is listed here.
Class: Genetic Information Processing > Folding, sorting and degradation

## Genes
* htpG (P4G45_14300): molecular chaperone HtpG [K04079]
